Polypeptide chain elongation in Pichia membranifaciens

Class: Protein biosynthesis. Proteins placed by automatic annotation (unreviewed entries).

Member. Genes: PMKS-000402 (A0A1Q2YBR2)
  ATP + H2O = ADP + phosphate + H(+) [RHEA:13065]
Other members. Genes: MEF1 (PMKS-001777, A0A1Q2YFG0)
